# Nucleotide metabolism > pyrimidines > de novo biosynthesis > carbamoyl phosphate synthetase heterodimer > large subunit

Organism: Acer truncatum
Source: MapMan bin assignment (PLAZA 5.0)

Genes assigned to this bin (1):
- Atru.chr3.3712

Identifier: 6.2.1.1.1
Parent bin: Nucleotide metabolism > pyrimidines > de novo biosynthesis > carbamoyl phosphate synthetase heterodimer
